1,4-dihydroxy-2-naphthoate biosynthesis in Pontibacter oryzae

Class: Quinol/quinone metabolism. Proteins placed by automatic annotation (unreviewed entries).

Sub-pathway: 1,4-dihydroxy-2-naphthoate from chorismate
Step 2 of 7: 2-succinyl-5-enolpyruvyl-6-hydroxy-3-cyclohexene-1-carboxylic-acid synthase (EC 2.2.1.9). Genes: menD (D1627_00350, A0A399SHN3)
  isochorismate + 2-oxoglutarate + H(+) = 5-enolpyruvoyl-6-hydroxy-2-succinyl-cyclohex-3-ene-1-carboxylate + CO2 [RHEA:25593]
Step 6 of 7: 1,4-dihydroxy-2-naphthoyl-CoA synthase (EC 4.1.3.36). Genes: menB (D1627_14735, A0A399S1D1)
  2-succinylbenzoyl-CoA + H(+) = 1,4-dihydroxy-2-naphthoyl-CoA + H2O [RHEA:26562]
